thiamine salvage IV (yeast) in Ectocarpus subulatus
Subsystem of phaeogem Ectocarpus subulatus, a genome-scale metabolic model of Ectocarpus subulatus. It holds 6 reactions and 8 genes.

- thiamine + ATP => H+ + thiamine diphosphate + AMP in the cytosol. thiamine diphosphokinase, encoded by EsuBft576_3.
- H2O + thiamine => H+ + 5-(2-hydroxyethyl)-4-methylthiazole + 4-amino-2-methyl-5-pyrimidinemethanol in the cytosol. Thiamin hydrolase, encoded by (EsuBft153_16) or (EsuBft1003_12) or (EsuBft235_28).
- ATP + 4-amino-2-methyl-5-pyrimidinemethanol => H+ + ADP + 4-amino-2-methyl-5-(phosphooxymethyl)pyrimidine in the cytosol. ATP:4-amino-5-hydroxymethyl-2-methylpyrimidine 5-phosphotransferase, encoded by (EsuBft235_28) or (EsuBft153_16).
- 4-amino-2-methyl-5-(phosphooxymethyl)pyrimidine + ATP => 4-amino-2-methyl-5-(diphosphooxymethyl)pyrimidine + ADP in the cytosol. phosphomethylpyrimidine kinase, encoded by (EsuBft235_28) or (EsuBft153_16) or (EsuBft153_17) or (EsuBft153_18).
- 4-methyl-5-(2-phosphooxyethyl)thiazole + 4-amino-2-methyl-5-(diphosphooxymethyl)pyrimidine + H+ => thiamine phosphate + diphosphate in the cytosol. thiamine-phosphate diphosphorylase, encoded by (EsuBft153_16) or (EsuBft806_10) or (EsuBft153_17) or (EsuBft153_18).
- ATP + 5-(2-hydroxyethyl)-4-methylthiazole => H+ + ADP + 4-methyl-5-(2-phosphooxyethyl)thiazole in the cytosol. ATP:4-methyl-5-(2-hydroxyethyl)-thiazole 2-phosphotransferase, encoded by EsuBft618_4.

Genes: EsuBft235_28, EsuBft153_16, EsuBft153_17, EsuBft153_18, EsuBft806_10, EsuBft576_3, EsuBft1003_12, EsuBft618_4